One subsystem of Gut microbiome atlas model msp_1063c, a genome-scale metabolic model of Peptostreptococcus sp. MV1 (metagenomic species pangenome msp_1063c): 3 reactions.
The model file names no subsystems; reactions are grouped by the subsystem or pathway that their identifiers have in BiGG, VMH, KEGG or MetaCyc, so a group may be only a fragment of its pathway.

1. UDP-3-O-acetylglucosamine deacetylase, EC 3.5.1.-
   H2O + UDP-3-O-(beta-hydroxymyristoyl)-N-acetylglucosamine -> Acetate + UDP-3-O-(beta-hydroxymyristoyl)-D-glucosamine  (cytosol)

2. UDP-3-O-(3-hydroxymyristoyl)glucosamine acyltransferase, EC 2.3.1.-
   UDP-3-O-(beta-hydroxymyristoyl)-D-glucosamine + HMA -> H+ + UDP-2,3-bis(3-hydroxytetradecanoyl)glucosamine + ACP  (cytosol)

3. UDP-2,3-bis(3-hydroxytetradecanoyl)-beta-D-glucosamine:2,3-bis-(3-, EC 2.4.1.182
   UDP-2,3-bis(3-hydroxytetradecanoyl)glucosamine + Lipid X <-> UDP + Lipid A disaccharide  (cytosol)

Subsystem: Lipopolysaccharide biosynthesis